# External stimuli response > symbiont > symbiosis signalling pathway > NSP1-NSP2 nodulation initiation complex

Organism: Quercus lobata
Source: MapMan bin assignment (PLAZA 5.0)

External stimuli response > symbiont > symbiosis signalling pathway > NSP1-NSP2 nodulation initiation complex > component NSP1 (1):
- QL05p004256

Identifier: 26.10.1.6
Parent bin: External stimuli response > symbiont > symbiosis signalling pathway
Child terms with annotated genes: External stimuli response > symbiont > symbiosis signalling pathway > NSP1-NSP2 nodulation initiation complex > component NSP1 (1)
